# RNA processing > RNA surveillance > exosome complex > associated co-factor activities > SUPERKILLER (SKI) regulation complex

Organism: Saccharum spontaneum
Source: MapMan bin assignment (PLAZA 5.0)

RNA processing > RNA surveillance > exosome complex > associated co-factor activities > SUPERKILLER (SKI) regulation complex > RNA helicase component SKI2 (2):
- Sspon.04G0017840-1A
- Sspon.04G0017840-3D

RNA processing > RNA surveillance > exosome complex > associated co-factor activities > SUPERKILLER (SKI) regulation complex > component SKI3 (2):
Sspon.01G0053580-1C, Sspon.01G0053590-1C

RNA processing > RNA surveillance > exosome complex > associated co-factor activities > SUPERKILLER (SKI) regulation complex > component SKI8/VIP3 (5):
Sspon.02G0028660-1A, Sspon.02G0028660-2B, Sspon.02G0028660-3C, Sspon.02G0028660-4D, Sspon.06G0018220-1A

RNA processing > RNA surveillance > exosome complex > associated co-factor activities > SUPERKILLER (SKI) regulation complex > associated EXO9 interaction GTPase (SKI7) (3):
Sspon.05G0000850-2D, Sspon.05G0004120-1A, Sspon.05G0004120-2D

Identifier: 16.4.1.2.6
Parent bin: RNA processing > RNA surveillance > exosome complex > associated co-factor activities
Child terms with annotated genes: RNA processing > RNA surveillance > exosome complex > associated co-factor activities > SUPERKILLER (SKI) regulation complex > RNA helicase component SKI2 (2); RNA processing > RNA surveillance > exosome complex > associated co-factor activities > SUPERKILLER (SKI) regulation complex > component SKI3 (2); RNA processing > RNA surveillance > exosome complex > associated co-factor activities > SUPERKILLER (SKI) regulation complex > component SKI8/VIP3 (5); RNA processing > RNA surveillance > exosome complex > associated co-factor activities > SUPERKILLER (SKI) regulation complex > associated EXO9 interaction GTPase (SKI7) (3)
